Riboflavin biosynthesis in Metabacillus idriensis

Class: Cofactor biosynthesis. Proteins placed by automatic annotation (unreviewed entries).

Sub-pathway: 2-hydroxy-3-oxobutyl phosphate from D-ribulose 5-phosphate
Step 1 of 1: 3,4-dihydroxy-2-butanone-4-phosphate synthase (EC 4.1.99.12); GTP cyclohydrolase II (EC 3.5.4.25). Genes: ribBA (GJU41_16215, A0A6I2MCM1)
  D-ribulose 5-phosphate = (2S)-2-hydroxy-3-oxobutyl phosphate + formate + H(+) [RHEA:18457]
  GTP + 4 H2O = 2,5-diamino-6-hydroxy-4-(5-phosphoribosylamino)-pyrimidine + formate + 2 phosphate + 3 H(+) [RHEA:23704]

Sub-pathway: 5-amino-6-(D-ribitylamino)uracil from GTP
Step 2 of 4: diaminohydroxyphosphoribosylaminopyrimidine deaminase (EC 3.5.4.26); 5-amino-6-(5-phosphoribosylamino)uracil reductase (EC 1.1.1.193). Genes: ribD (GJU41_16225, A0A6I2MGC7)
  2,5-diamino-6-hydroxy-4-(5-phosphoribosylamino)-pyrimidine + H2O + H(+) = 5-amino-6-(5-phospho-D-ribosylamino)uracil + NH4(+) [RHEA:21868]
  5-amino-6-(5-phospho-D-ribitylamino)uracil + NADP(+) = 5-amino-6-(5-phospho-D-ribosylamino)uracil + NADPH + H(+) [RHEA:17845]

Sub-pathway: riboflavin from 2-hydroxy-3-oxobutyl phosphate and 5-amino-6-(D-ribitylamino)uracil
Step 1 of 2: 6,7-dimethyl-8-ribityllumazine synthase (EC 2.5.1.78). Genes: ribH (GJU41_16210, A0A6I2MBE9)
  (2S)-2-hydroxy-3-oxobutyl phosphate + 5-amino-6-(D-ribitylamino)uracil = 6,7-dimethyl-8-(1-D-ribityl)lumazine + phosphate + 2 H2O + H(+) [RHEA:26152]
